Organism: Martinezella leucaenae. Proteins placed by automatic annotation (unreviewed entries).

Sub-pathway: 2-hydroxy-3-oxosuccinate from L-tartrate
Step 1 of 1: D-malate dehydrogenase (decarboxylating) (EC 1.1.1.83); tartrate dehydrogenase (EC 1.1.1.93); tartrate decarboxylase (EC 4.1.1.73). Genes: GGE60_002866 (A0A7W6ZU30)
  (R)-malate + NAD(+) = pyruvate + CO2 + NADH [RHEA:18365]
  (2R,3R)-tartrate + NAD(+) = 2-hydroxy-3-oxosuccinate + NADH + H(+) [RHEA:15209]
  (2R,3R)-tartrate + H(+) = (R)-glycerate + CO2 [RHEA:13317]
  tartrate + NAD(+) = 2-hydroxy-3-oxosuccinate + NADH + H(+) [RHEA:18853]
  (2R,3S)-tartrate + NAD(+) = 2-hydroxy-3-oxosuccinate + NADH + H(+) [RHEA:16457]

Pathway: tartrate degradation (carbohydrate acid metabolism) in Martinezella leucaenae.
